Pentose phosphate pathway in Halomonas shengliensis CGMCC 1 6444
Subsystem of EMBL GEMs Halomonas shengliensis CGMCC 1 6444, a genome-scale metabolic model of Halomonas shengliensis CGMCC 1 6444. It holds 11 reactions and 9 genes.
The model file names no subsystems; reactions are grouped by the subsystem or pathway that their identifiers have in BiGG, VMH, KEGG or MetaCyc, so a group may be only a fragment of its pathway.

1. Glucose 6-phosphate dehydrogenase (G6PDH2r), EC 1.1.1.49
   D-Glucose 6-phosphate + NADP+ <=> 6-phospho-D-glucono-1,5-lactone + H+ + NADPH  (cytosol)
   Genes: WP_089676886.1

2. 6-phosphogluconolactonase (PGL), EC 3.1.1.31
   6-phospho-D-glucono-1,5-lactone + H2O => 6-Phospho-D-gluconate + H+  (cytosol)
   Genes: WP_089676399.1

3. 6-phosphogluconate dehydratase (EDD), EC 4.2.1.12
   6-Phospho-D-gluconate => 2-Dehydro-3-deoxy-D-gluconate 6-phosphate + H2O  (cytosol)
   Genes: WP_089676431.1

4. 2-dehydro-3-deoxy-phosphogluconate aldolase (EDA), EC 4.1.2.55
   2-Dehydro-3-deoxy-D-gluconate 6-phosphate => Glyceraldehyde 3-phosphate + Pyruvate  (cytosol)
   Genes: WP_089676401.1

5. Transaldolase (TALA), EC 2.2.1.2
   Glyceraldehyde 3-phosphate + Sedoheptulose 7-phosphate <=> D-Erythrose 4-phosphate + D-Fructose 6-phosphate  (cytosol)
   Genes: WP_089678435.1

6. Transketolase (TKT2), EC 2.2.1.1
   D-Erythrose 4-phosphate + D-Xylulose 5-phosphate <=> D-Fructose 6-phosphate + Glyceraldehyde 3-phosphate  (cytosol)
   Genes: WP_089679402.1

7. Transketolase (TKT1), EC 2.2.1.1
   Alpha-D-Ribose 5-phosphate + D-Xylulose 5-phosphate <=> Glyceraldehyde 3-phosphate + Sedoheptulose 7-phosphate  (cytosol)
   Genes: WP_089679402.1

8. Glucose 6 phosphate isomerase (G6PI), EC 5.3.1.9
   D-Glucose 6-phosphate <=> Beta D glucose 6 phosphate  (cytosol)
   Genes: WP_089679148.1

9. Beta-D-Glucose-6-phosphate NADP+ 1-oxoreductase (G6PBDH), EC 1.1.1.49
   NADP+ + Beta D glucose 6 phosphate => 6-phospho-D-glucono-1,5-lactone + H+ + NADPH  (cytosol)
   Genes: WP_089676886.1

10. Ribose-5-phosphate isomerase (RPI), EC 5.3.1.6
   Alpha-D-Ribose 5-phosphate <=> D-Ribulose 5-phosphate  (cytosol)
   Genes: WP_089677342.1

11. Ribulose 5-phosphate 3-epimerase (RPE), EC 5.1.3.1
   D-Ribulose 5-phosphate <=> D-Xylulose 5-phosphate  (cytosol)
   Genes: WP_089678205.1

Genes: WP_089676401.1, WP_089676431.1, WP_089676886.1, WP_089679148.1, WP_089676399.1, WP_089678205.1, WP_089677342.1, WP_089678435.1, WP_089679402.1